Organism: Pseudomonas aeruginosa
Category: Metabolite Pathway / Metabolic
Propagated by homology from SMP0002074

Description
Peptidoglycan is a net-like polymer which surrounds the cytoplasmic membrane of most bacteria and functions to maintain cell shape and prevent rupture due to the internal turgor.In E. coli K-12, the peptidoglycan consists of glycan strands of alternating subunits of N-acetylglucosamine (GlcNAc) and N-acetylmuramic acid (MurNAc) which are cross-linked by short peptides. The pathway for constructing this net involves two cell compartments: cytoplasm and periplasmic space. The pathway starts with a beta-D-fructofuranose going through a mannose PTS permease, phosphorylating the compund and producing a beta-D-fructofuranose 6 phosphate. This compound can be obtained from the glycolysis and pyruvate dehydrogenase or from an isomerization reaction of Beta-D-glucose 6-phosphate through a glucose-6-phosphate isomerase.The compound Beta-D-fructofuranose 6 phosphate and L-Glutamine react with a glucosamine fructose-6-phosphate aminotransferase, thus producing a glucosamine 6-phosphate and a l-glutamic acid. The glucosamine 6-phosphate interacts with phosphoglucosamine mutase in a reversible reaction producing glucosamine-1P. Glucosamine-1p and acetyl coa undergo acetylation throuhg a bifunctional protein glmU releasing Coa and a hydrogen ion and producing a N-acetyl-glucosamine 1-phosphate. Glmu, being a bifunctional protein, follows catalyze the interaction of N-acetyl-glucosamine 1-phosphate, hydrogen ion and UTP into UDP-N-acetylglucosamine and pyrophosphate. UDP-N-acetylglucosamine then interacts with phosphoenolpyruvic acid and a UDP-N acetylglucosamine 1- carboxyvinyltransferase realeasing a phosphate and the compound UDP-N-acetyl-alpha-D-glucosamine-enolpyruvate. This compound undergoes a NADPH dependent reduction producing a UDP-N-acetyl-alpha-D-muramate through a UDP-N-acetylenolpyruvoylglucosamine reductase. UDP-N-acetyl-alpha-D-muramate and L-alanine react in an ATP-mediated ligation through a UDP-N-acetylmuramate-alanine ligase releasing an ADP, hydrogen ion, a phosphate and a UDP-N-acetylmuramoyl-L-alanine. This compound interacts with D-glutamic acid and ATP through UDP-N-acetylmuramoylalanine-D-glutamate ligase releasing ADP, A phosphate and UDP-N-acetylmuramoyl-L-alanyl-D-glutamate. The latter compound then interacts with meso-diaminopimelate in an ATP mediated ligation through a UDP-N-acetylmuramoylalanine-D-glutamate-2,6-diaminopimelate ligase resulting in ADP, phosphate, hydrogen ion and UDP-N-Acetylmuramoyl-L-alanyl-D-gamma-glutamyl-meso-2,6-diaminopimelate. This compound in turn with D-alanyl-D-alanine react in an ATP-mediated ligation through UDP-N-Acetylmuramoyl-tripeptide-D-alanyl-D-alanine ligase to produce UDP-N-acetyl-alpha-D-muramoyl-L-alanyl-gama-D-glutamyl-meso-2,6-diaminopimeloyl-Dalanyl-D-alanine and hydrogen ion, ADP, phosphate. UDP-N-acetyl-alpha-D-muramoyl-L-alanyl-gama-D-glutamyl-meso-2,6-diaminopimeloyl-Dalanyl-D-alanine interacts with di-trans,octa-cis-undecaprenyl phosphate through a phospho-N-acetylmuramoyl-pentapeptide-transferase, resulting in UMP and N-Acetylmuramoyl-L-alanyl-D-glutamyl-meso-2,6-diaminopimelyl-D-alanyl-D-alanine-diphosphoundecaprenol which in turn reacts with a UDP-N-acetylglucosamine through a N-acetylglucosaminyl transferase to produce a hydrogen, UDP and Undecaprenyl-diphospho-N-acetylmuramoyl-(N-acetylglucosamine)-L-alanyl-D-glutaminyl-meso-2,6-diaminopimeloyl-D-alanyl-D-alanine. This compound ends the cytoplasmic part of the pathway. Undecaprenyl-diphospho-N-acetylmuramoyl-(N-acetylglucosamine)-L-alanyl-D-glutaminyl-meso-2,6-diaminopimeloyl-D-alanyl-D-alanine is transported through a lipi II flippase. Once in the periplasmic space, the compound reacts with a penicillin binding protein 1A prodducing a peptidoglycan dimer, a hydrogen ion, and UDP. The peptidoglycan dimer then reacts with a penicillin binding protein 1B producing a peptidoglycan with D,D, cross-links and a D-alanine.

Steps
1. Transport: ditrans,octacis-undecaprenyldiphospho-N-acetyl-(N-acetylglucosaminyl)muramoyl-L-alanyl-γ-D-glutamyl-meso-2,6-diaminopimeloyl-D-alanyl-D-alanine [Cytosol] => ditrans,octacis-undecaprenyldiphospho-N-acetyl-(N-acetylglucosaminyl)muramoyl-L-alanyl-γ-D-glutamyl-meso-2,6-diaminopimeloyl-D-alanyl-D-alanine [Periplasmic Space]
2. Transport: ditrans,octacis-undecaprenyldiphospho-N-acetyl-(N-acetylglucosaminyl)muramoyl-L-alanyl-γ-D-glutamyl-meso-2,6-diaminopimeloyl-D-alanyl-D-alanine [Cytosol] => ditrans,octacis-undecaprenyldiphospho-N-acetyl-(N-acetylglucosaminyl)muramoyl-L-alanyl-γ-D-glutamyl-meso-2,6-diaminopimeloyl-D-alanyl-D-alanine [Periplasmic Space]
3. Transport: L-Alanine [Periplasmic Space] + Hydrogen Ion [Periplasmic Space] => Hydrogen Ion [Cytosol] + L-Alanine [Cytosol]
4. β-D-fructofuranose [Periplasmic Space] + HPr - phosphorylated [Cytosol] => β-D-fructofuranose 6-phosphate [Cytosol] + HPr [Cytosol]; catalysed by mannose PTS permease in Inner Membrane
5. β-D-fructofuranose 6-phosphate + L-Glutamine <=> Glucosamine 6-phosphate + L-Glutamic acid; catalysed by D-fructose-6-phosphate aminotransferase; EC 2.6.1.16
6. Transport: Sodium [Periplasmic Space] + L-Glutamic acid [Periplasmic Space] => Sodium [Cytosol] + L-Glutamic acid [Cytosol]
7. Transport: Hydrogen Ion [Periplasmic Space] + L-Glutamic acid [Periplasmic Space] => Hydrogen Ion [Cytosol] + L-Glutamic acid [Cytosol]; transporter: C4-dicarboxylate transport protein 1 (dctA1)
8. L-Glutamic acid <=> D-Glutamic acid; catalysed by Glutamate racemase (murI); EC 5.1.1.3
9. Glucosamine 6-phosphate <=> Glucosamine-1P; catalysed by Phosphoglucosamine mutase (glmM); EC 5.4.2.10
10. Acetyl-CoA + Glucosamine-1P => N-Acetyl-glucosamine 1-phosphate + Coenzyme A + Hydrogen Ion; catalysed by fused N-acetylglucosamine-1-phosphate uridyltransferase and glucosamine-1-phosphate acetyltransferase (glmU); EC 2.7.7.23
11. N-Acetyl-glucosamine 1-phosphate + Hydrogen Ion + Uridine triphosphate => Uridine diphosphate-N-acetylglucosamine + Pyrophosphate; catalysed by fused N-acetylglucosamine-1-phosphate uridyltransferase and glucosamine-1-phosphate acetyltransferase (glmU)
12. Uridine diphosphate-N-acetylglucosamine + Phosphoenolpyruvic acid => UDP-N-acetyl-α-D-glucosamine-enolpyruvate + Phosphate; catalysed by UDP-N-acetylglucosamine 1-carboxyvinyltransferase (murA); EC 2.5.1.7
13. UDP-N-acetyl-α-D-glucosamine-enolpyruvate + Hydrogen ion + NADPH => UDP-N-acetyl-α-D-muramate + NADP; EC 1.3.1.98
14. UDP-N-acetyl-α-D-muramate + L-Alanine + Adenosine triphosphate => Adenosine diphosphate + UDP-N-Acetylmuramyl-L-Ala + Hydrogen Ion + Phosphate; catalysed by UDP-N-acetylmuramate-alanine ligase (murC)
15. D-Glutamic acid + UDP-N-Acetylmuramyl-L-Ala + Adenosine triphosphate => Adenosine diphosphate + UDP-N-acetylmuramoyl-L-alanyl-D-glutamate + Phosphate
16. meso-diaminopimelate + UDP-N-acetylmuramoyl-L-alanyl-D-glutamate + Adenosine triphosphate => Adenosine diphosphate + UDP-N-Acetylmuramoyl-L-alanyl-D-γ-glutamyl-meso-2,6-diaminopimelate + Hydrogen Ion + Phosphate; EC 6.3.2.13
17. β-D-Glucose 6-phosphate <=> β-D-fructofuranose 6-phosphate; catalysed by phosphoglucose isomerase (pgi)
18. UDP-N-Acetylmuramoyl-L-alanyl-D-γ-glutamyl-meso-2,6-diaminopimelate + D-Alanyl-D-alanine + Adenosine triphosphate => Adenosine diphosphate + N-Acetylmuramoyl-L-alanyl-D-glutamyl-L-lysyl-D-alanyl-D-alanine-diphosphoundecaprenyl-N-acetylglucosamine + Hydrogen Ion + Phosphate
19. N-Acetylmuramoyl-L-alanyl-D-glutamyl-L-lysyl-D-alanyl-D-alanine-diphosphoundecaprenyl-N-acetylglucosamine + di-trans,octa-cis-undecaprenyl phosphate => Uridine 5'-monophosphate + N-Acetylmuramoyl-L-alanyl-D-glutamyl-meso-2,6-diaminopimelyl-D-alanyl-D-alanine-diphosphoundecaprenol; catalysed by Phospho-N-acetylmuramoyl-pentapeptide-transferase (mraY)
20. Uridine diphosphate-N-acetylglucosamine + N-Acetylmuramoyl-L-alanyl-D-glutamyl-meso-2,6-diaminopimelyl-D-alanyl-D-alanine-diphosphoundecaprenol => Undecaprenyl-diphospho-N-acetylmuramoyl-(N-acetylglucosamine)-L-alanyl-D-glutaminyl-meso-2,6-diaminopimeloyl-D-alanyl-D-alanine + Hydrogen Ion + Uridine 5'-diphosphate; catalysed by UDP-N-acetylglucosamine--N-acetylmuramyl-(pentapeptide) pyrophosphoryl-undecaprenol N-acetylglucosamine transferase (murG)
21. 2 Undecaprenyl-diphospho-N-acetylmuramoyl-(N-acetylglucosamine)-L-alanyl-D-glutaminyl-meso-2,6-diaminopimeloyl-D-alanyl-D-alanine => Undecaprenyl diphosphate + Hydrogen Ion + a peptidoglycan dimer (meso-diaminopimelate containing); catalysed by penicillin-binding protein 1A, penicillin-binding protein 1B
22. a peptidoglycan dimer (meso-diaminopimelate containing) => a peptidoglycan with D,D cross-links (meso-diaminopimelate containing) + D-Alanine; catalysed by penicillin-binding protein 1A, penicillin-binding protein 1B
23. Transport: D-Alanine [Periplasmic Space] + Hydrogen Ion [Periplasmic Space] => D-Alanine [Cytosol] + Hydrogen Ion [Cytosol]
24. 2 D-Alanine + Adenosine triphosphate => Adenosine diphosphate + D-Alanyl-D-alanine + Phosphate; catalysed by D-alanine ligase; EC 6.3.2.4

Linked pathways
Glycolysis and Pyruvate Dehydrogenase (SMP0000807) via β-D-fructofuranose 6-phosphate

Proteins
Glutamate racemase (murI, Q02G12); C4-dicarboxylate transport protein 1 (dctA1, Q02UV9); Glucose-6-phosphate isomerase (pgi, A6VCI8); Bifunctional protein GlmU (glmU, A6VF30); Phosphoglucosamine mutase (glmM, Q02FS3); UDP-N-acetylglucosamine 1-carboxyvinyltransferase (murA, A6VBC3); UDP-N-acetylmuramate--L-alanine ligase (murC, A6VB84); UDP-N-acetylglucosamine--N-acetylmuramyl-(pentapeptide) pyrophosphoryl-undecaprenol N-acetylglucosamine transferase (murG, B7UZJ0); Phospho-N-acetylmuramoyl-pentapeptide-transferase (mraY, A6VB88)

Metabolites
Acetyl-CoA; Adenosine diphosphate; Adenosine triphosphate; Coenzyme A; D-Alanine; D-Alanyl-D-alanine; D-Glutamic acid; Glucosamine 6-phosphate; Glucosamine-1P; Hydrogen Ion; Hydrogen ion; L-Alanine; L-Glutamic acid; L-Glutamine; N-Acetyl-glucosamine 1-phosphate; N-Acetylmuramoyl-L-alanyl-D-glutamyl-L-lysyl-D-alanyl-D-alanine-diphosphoundecaprenyl-N-acetylglucosamine; N-Acetylmuramoyl-L-alanyl-D-glutamyl-meso-2,6-diaminopimelyl-D-alanyl-D-alanine-diphosphoundecaprenol; NADP; NADPH; Phosphate; Phosphoenolpyruvic acid; Pyrophosphate; Sodium; UDP-N-Acetylmuramoyl-L-alanyl-D-γ-glutamyl-meso-2,6-diaminopimelate; UDP-N-Acetylmuramyl-L-Ala; UDP-N-acetyl-α-D-glucosamine-enolpyruvate; UDP-N-acetyl-α-D-muramate; UDP-N-acetylmuramoyl-L-alanyl-D-glutamate; Undecaprenyl diphosphate; Undecaprenyl-diphospho-N-acetylmuramoyl-(N-acetylglucosamine)-L-alanyl-D-glutaminyl-meso-2,6-diaminopimeloyl-D-alanyl-D-alanine; Uridine 5'-diphosphate; Uridine 5'-monophosphate; Uridine diphosphate-N-acetylglucosamine; Uridine triphosphate; a peptidoglycan dimer (meso-diaminopimelate containing); a peptidoglycan with D,D cross-links (meso-diaminopimelate containing); di-trans,octa-cis-undecaprenyl phosphate; ditrans,octacis-undecaprenyldiphospho-N-acetyl-(N-acetylglucosaminyl)muramoyl-L-alanyl-γ-D-glutamyl-meso-2,6-diaminopimeloyl-D-alanyl-D-alanine; meso-diaminopimelate; β-D-Glucose 6-phosphate; β-D-fructofuranose; β-D-fructofuranose 6-phosphate

References
PMID 10984043, PMID 7486937, PMID 20580675, PMID 9045804, PMID 7901733, PMID 11281713

Pathway: Peptidoglycan Biosynthesis II (SMP0122239, PW123547)